Organism: Micromonas commoda
Source: MapMan bin assignment (PLAZA 5.0)

Genes assigned to this bin (1):
- MCO07G089

MapMan bin: Secondary metabolism > terpenoids > isoprenyl diphosphate biosynthesis > farnesyl diphosphate synthase
Identifier: 9.1.3.2
Parent bin: Secondary metabolism > terpenoids > isoprenyl diphosphate biosynthesis
